Pathway: Monobactam biosynthesis - Leptotrichia shahii
KEGG pathway lsz00261
Organism: Leptotrichia shahii (Prokaryotes > Bacteria > Fusobacteriota > Leptotrichia)
Genes are placed on KEGG's reference pathway by orthology. The organism may not use every step.
Class: Metabolism > Biosynthesis of other secondary metabolites

Reactions:
  L-Aspartate => 4-Phospho-L-aspartate. ATP + L-Aspartate <=> ADP + 4-Phospho-L-aspartate (R00480, EC 2.7.2.4). Catalysed by aspartate kinase: JCM16776_0805, JCM16776_1179.
  Sulfate => Adenylyl sulfate. ATP + Sulfate <=> Diphosphate + Adenylyl sulfate (R00529, EC 2.7.7.4). Catalysed by sulfate adenylyltransferase subunit 1: JCM16776_1591; sulfate adenylyltransferase subunit 2: JCM16776_1592.
  Pyruvate + L-Aspartate 4-semialdehyde => (2S,4S)-4-Hydroxy-2,3,4,5-tetrahydrodipicolinate. L-Aspartate 4-semialdehyde + Pyruvate <=> (2S,4S)-4-Hydroxy-2,3,4,5-tetrahydrodipicolinate + H2O (R10147, EC 4.3.3.7). Catalysed by 4-hydroxy-tetrahydrodipicolinate synthase: JCM16776_1176.
  (2S,4S)-4-Hydroxy-2,3,4,5-tetrahydrodipicolinate => 2,3,4,5-Tetrahydrodipicolinate. 2,3,4,5-Tetrahydrodipicolinate + NAD+ + H2O <=> (2S,4S)-4-Hydroxy-2,3,4,5-tetrahydrodipicolinate + NADH + H+ (R04198, EC 1.17.1.8). Catalysed by 4-hydroxy-tetrahydrodipicolinate reductase: JCM16776_0466.
  (2S,4S)-4-Hydroxy-2,3,4,5-tetrahydrodipicolinate => 2,3,4,5-Tetrahydrodipicolinate. 2,3,4,5-Tetrahydrodipicolinate + NADP+ + H2O <=> (2S,4S)-4-Hydroxy-2,3,4,5-tetrahydrodipicolinate + NADPH + H+ (R04199, EC 1.17.1.8). Catalysed by 4-hydroxy-tetrahydrodipicolinate reductase: JCM16776_0466.

Other genes on the map:
  JCM16776_0673: aspartate-semialdehyde dehydrogenase [K00133; EC 1.2.1.11]
